RNA Polymerase III Transcription Initiation

Organism: Xenopus tropicalis
Source: Reactome R-XTR-76046

Inferred computationally, by protein orthology, from the curated human pathway; names of forms and residue numbers follow that pathway's proteins.

Evidence (PubMed): 7357599, 6947245, 2752422, 7357604, 7312050, 2308839

Parent pathway: RNA Polymerase III Transcription
Child pathways:
- RNA Polymerase III Transcription Initiation From Type 1 Promoter
- RNA Polymerase III Transcription Initiation From Type 2 Promoter

Genes (sub-pathways included) (7): gtf3a, gtf3c1, gtf3c2, gtf3c3, gtf3c4, gtf3c5, gtf3c6